Aminosugar metabolism in Collinsella aerofaciens ERR2230078
Subsystem of AGORA2 Collinsella aerofaciens ERR2230078, a genome-scale metabolic model of Collinsella aerofaciens ERR2230078, version 2.01. It holds 14 reactions and 10 genes.

- N-acetyl-D-glucosamine + ATP => N-acetyl-D-glucosamine 6-phosphate(2-) + ADP + H+ in the cytosol. N-Acetylglucosamine Kinase (EC 2.7.1.59), no gene assigned.
- N-acetyl-D-glucosamine 6-phosphate(2-) + H2O => Acetate + D-Glucosamine 6-phosphate in the cytosol. N-Acetylglucosamine-6-Phosphate Deacetylase (EC 3.5.1.25), encoded by ERR2230078.contigs.RAST.CDS.128.
- D-Glucosamine 6-phosphate + H2O => D-Fructose 6-phosphate + Ammonium in the cytosol. Glucosamine-6-Phosphate Deaminase (EC 3.5.99.6), encoded by ERR2230078.contigs.RAST.CDS.1358.
- D-Fructose 6-phosphate + L-glutamine => D-Glucosamine 6-phosphate + L-glutamate in the cytosol. Glutamine-Fructose-6-Phosphate Transaminase (EC 2.6.1.16), encoded by ERR2230078.contigs.RAST.CDS.478.
- N-acetyl-D-mannosamine 6-phosphate(2-) <=> N-acetyl-D-glucosamine 6-phosphate(2-) in the cytosol. N-acetylmannosamine 6-phosphate epimerase (EC 5.1.3.9), encoded by ERR2230078.contigs.RAST.CDS.816.
- N-acetylneuraminate => N-acetyl-D-mannosamine + Pyruvate in the cytosol. N-Acetylneuraminate lyase (EC 4.1.3.3), no gene assigned.
- N-acetyl-D-mannosamine + ATP => N-acetyl-D-mannosamine 6-phosphate(2-) + ADP + H+ in the cytosol. N-Acetyl-D-Mannosamine Kinase (EC 2.7.1.60), encoded by ERR2230078.contigs.RAST.CDS.815.
- ATP + D-Glucosamine => ADP + D-Glucosamine 6-phosphate + H+ in the cytosol. Hexokinase (D-Glucosamine:ATP) (EC 2.7.1.1, 2.7.1.8), no gene assigned.
- N-Acetyl-D-glucosamine 1-phosphate + H+ + UTP => Diphosphate + UDP-N-acetyl-alpha-D-glucosamine(2-) in the cytosol. UDP-N-Acetylglucosamine Diphosphorylase (EC 2.7.7.23), encoded by ERR2230078.contigs.RAST.CDS.1220 and ERR2230078.contigs.RAST.CDS.1220.
- UDP-N-acetyl-alpha-D-glucosamine(2-) <=> UDP-N-acetyl-D-mannosamine in the cytosol. UDP-N-acetylglucosamine 2-epimerase (EC 5.1.3.14), no gene assigned.
- UDP-N-acetyl-D-mannosamine + Undecaprenyl diphospho N-acetyl-glucosamine <=> N-Acetyl-beta-D-mannosaminyl-1,4-N-acetyl-D- glucosaminyldiphosphoundecaprenol + H+ + UDP in the cytosol. beta-1,4-N-acetylmannosaminyltransferase (EC 2.4.1.187), no gene assigned.
- UDP-N-acetyl-alpha-D-glucosamine(2-) <=> UDP-N-acetyl-D-galactosamine(2-) in the cytosol. UDP-N-Acetylglucosamine 4-Epimerase (EC 5.1.3.7), encoded by ERR2230078.contigs.RAST.CDS.211.
- Phosphoenolpyruvate + UDP-N-acetyl-alpha-D-glucosamine(2-) <=> phosphate + UDP-N-acetyl-3-O-(1-carboxyvinyl)-D-glucosamine in the cytosol. UDP-N-acetylglucosamine 1-carboxyvinyltransferase (EC 2.5.1.7), encoded by ERR2230078.contigs.RAST.CDS.224.
- UDP-D-galactose(2-) => UDP-D-galacto-1,4-furanose in the cytosol. UDPgalactopyranose mutase (EC 5.4.99.9), encoded by ERR2230078.contigs.RAST.CDS.595 or ERR2230078.contigs.RAST.CDS.700.